Solute transport > carrier-mediated transport > OPT family
Panicum hallii, MapMan bin assignment (PLAZA 5.0)

Identifier: 24.2.10
Parent bin: Solute transport > carrier-mediated transport
Child terms with annotated genes: Solute transport > carrier-mediated transport > OPT family > iron chelator transporter (YSL) (22); Solute transport > carrier-mediated transport > OPT family > oligopeptide transporter (OPT) (8)

Solute transport > carrier-mediated transport > OPT family > iron chelator transporter (YSL) (22):
- Pahal.3G351300
- Pahal.7G226800
- Pahal.7G287000
- Pahal.5G104700
- Pahal.7G335700
- Pahal.3G351500
- Pahal.1G318300
- Pahal.7G226700
- Pahal.1G011600
- Pahal.7G238000
- Pahal.1G329000
- Pahal.1G329200
- Pahal.1G329100
- Pahal.7G226600
- Pahal.7G226900
- Pahal.5G537800
- Pahal.7G126300
- Pahal.7G226500
- Pahal.1G011500
- Pahal.7G126100
- Pahal.1G011700
- Pahal.7G237800

Solute transport > carrier-mediated transport > OPT family > oligopeptide transporter (OPT) (8):
- Pahal.1G357200
- Pahal.1G357400
- Pahal.1G357600
- Pahal.4G346100
- Pahal.6G129500
- Pahal.6G247400
- Pahal.7G275100
- Pahal.9G086100
